Propanoate metabolism in Clostridiales incertae sedis nov ERR1022419
Subsystem of AGORA2 Clostridiales incertae sedis nov ERR1022419, a genome-scale metabolic model of Clostridiales incertae sedis nov ERR1022419, version 2.01. It holds 3 reactions and 21 genes.

1. 2-oxobutanoate:ferredoxin 2-oxidoreductase (CoA-propionylating) (2OBUTFDXOR)
   2-Oxobutanoate + Coenzyme A + Oxidized ferredoxin + proton <-> Carbon dioxide + Reduced ferredoxin + Propanoyl-CoA  (cytosol)
   Genes: Clostridiales_incertae_sedis_nov_ERR1022419.RAST.CDS.4018 or Clostridiales_incertae_sedis_nov_ERR1022419.RAST.CDS.4020 or Clostridiales_incertae_sedis_nov_ERR1022419.RAST.CDS.4017

2. Acetoacetyl Coenzyme A:Acetate Coa-Transferase (AACOAT), EC 6.2.1.16
   Acetoacetate + ATP + Coenzyme A -> Acetoacetyl-CoA + AMP + Diphosphate  (cytosol)
   Genes: Clostridiales_incertae_sedis_nov_ERR1022419.RAST.CDS.3997 or Clostridiales_incertae_sedis_nov_ERR1022419.RAST.CDS.2686 or Clostridiales_incertae_sedis_nov_ERR1022419.RAST.CDS.833 or Clostridiales_incertae_sedis_nov_ERR1022419.RAST.CDS.423
   Rhea 16120; KEGG R01357; MetaNetX MNXR95136

3. 2-Oxobutanoate formate lyase (OBTFL), EC 2.3.1.54
   2-Oxobutanoate + Coenzyme A -> Formate + Propanoyl-CoA  (cytosol)
   Genes: Clostridiales_incertae_sedis_nov_ERR1022419.RAST.CDS.3675 or Clostridiales_incertae_sedis_nov_ERR1022419.RAST.CDS.1932 or Clostridiales_incertae_sedis_nov_ERR1022419.RAST.CDS.3663 or Clostridiales_incertae_sedis_nov_ERR1022419.RAST.CDS.2923 or Clostridiales_incertae_sedis_nov_ERR1022419.RAST.CDS.2926 or Clostridiales_incertae_sedis_nov_ERR1022419.RAST.CDS.3126 or Clostridiales_incertae_sedis_nov_ERR1022419.RAST.CDS.3676 or Clostridiales_incertae_sedis_nov_ERR1022419.RAST.CDS.944 or Clostridiales_incertae_sedis_nov_ERR1022419.RAST.CDS.3018 or Clostridiales_incertae_sedis_nov_ERR1022419.RAST.CDS.3556 or Clostridiales_incertae_sedis_nov_ERR1022419.RAST.CDS.3043 or Clostridiales_incertae_sedis_nov_ERR1022419.RAST.CDS.2014 or Clostridiales_incertae_sedis_nov_ERR1022419.RAST.CDS.3564 or Clostridiales_incertae_sedis_nov_ERR1022419.RAST.CDS.3681
   MetaNetX MNXR3938